Organism: Haloterrigena alkaliphila. Proteins placed by automatic annotation (unreviewed entries).

Sub-pathway: acetate and pyruvate from L-glutamate
Step 1 of 4: methylaspartate mutase (EC 5.4.99.1). Genes: glmS (J0X25_14780, A0A8A2V9L8), glmE (J0X25_14775, A0A8A2VE36), glmS (J0X25_02145, A0A8A2VHA4)
  (2S,3S)-3-methyl-L-aspartate = L-glutamate [RHEA:12857]
Step 2 of 4: methylaspartate ammonia-lyase (EC 4.3.1.2). Genes: J0X25_14770 (A0A8A2VAY1)
  (2S,3S)-3-methyl-L-aspartate = mesaconate + NH4(+) [RHEA:12829]

Pathway: L-glutamate degradation via mesaconate pathway (amino-acid degradation) in Haloterrigena alkaliphila.
